Organism: Niallia taxi. Proteins placed by automatic annotation (unreviewed entries).

Sub-pathway: FMN from riboflavin (ATP route)
Step 1 of 1: riboflavin kinase (EC 2.7.1.26); FAD synthase (EC 2.7.7.2). Genes: ribF (EM808_00840, A0A3S2UZC5)
  riboflavin + ATP = FMN + ADP + H(+) [RHEA:14357]
  FMN + ATP + H(+) = FAD + diphosphate [RHEA:17237]

Pathway: FMN biosynthesis (cofactor biosynthesis) in Niallia taxi.
